Glycine, serine and threonine metabolism - Spirosoma linguale
KEGG pathway sli00260
Organism: Spirosoma linguale (Prokaryotes > Bacteria > Bacteroidota > Spirosoma)
Derived from the reference map by orthology, which does not show that the pathway is active here.
Class: Metabolism > Amino acid metabolism

Serine is derived from 3-phospho-D-glycerate, an intermediate of glycolysis, and glycine is derived from serine. Threonine is an essential amino acid, which animals cannot synthesize. In bacteria and plants, threonine is derived from aspartate.

## Threonine biosynthesis, aspartate => homoserine => threonine (module M00018, complete in this genome)
Step 1: L-Aspartate => 4-Phospho-L-aspartate. ATP + L-Aspartate <=> ADP + 4-Phospho-L-aspartate (R00480, EC 2.7.2.4). Catalysed by aspartate kinase: Slin_5565, Slin_5632; bifunctional aspartokinase / homoserine dehydrogenase 1: Slin_4514.
Step 2: 4-Phospho-L-aspartate => L-Aspartate 4-semialdehyde. L-Aspartate 4-semialdehyde + Orthophosphate + NADP+ <=> 4-Phospho-L-aspartate + NADPH + H+ (R02291, EC 1.2.1.11). Catalysed by aspartate-semialdehyde dehydrogenase: Slin_5364.
Step 3: L-Aspartate 4-semialdehyde <=> L-Homoserine. L-Homoserine + NAD+ <=> L-Aspartate 4-semialdehyde + NADH + H+ (R01773, EC 1.1.1.3). Catalysed by bifunctional aspartokinase / homoserine dehydrogenase 1: Slin_4514. Alternatively: L-Homoserine + NADP+ <=> L-Aspartate 4-semialdehyde + NADPH + H+ (R01775, EC 1.1.1.3). Catalysed by bifunctional aspartokinase / homoserine dehydrogenase 1: Slin_4514.
Step 4: L-Homoserine => O-Phospho-L-homoserine. ATP + L-Homoserine <=> ADP + O-Phospho-L-homoserine (R01771, EC 2.7.1.39). Catalysed by homoserine kinase: Slin_6218.
Step 5: O-Phospho-L-homoserine => L-Threonine. O-Phospho-L-homoserine + H2O <=> L-Threonine + Orthophosphate (R01466, EC 4.2.3.1). Catalysed by threonine synthase: Slin_5522.

## Glycine cleavage system (module M00621, complete in this genome)
Step 1: Glycine + Lipoylprotein <=> [Protein]-S8-aminomethyldihydrolipoyllysine + CO2 (R03425, EC 1.4.4.2). Catalysed by glycine cleavage system P protein (glycine dehydrogenase): Slin_5204.
Step 2: [Protein]-S8-aminomethyldihydrolipoyllysine + Tetrahydrofolate <=> Dihydrolipoylprotein + 5,10-Methylenetetrahydrofolate + Ammonia (R04125, EC 2.1.2.10). Catalysed by glycine cleavage system T protein (aminomethyltransferase): Slin_4416.
Step 3: Dihydrolipoylprotein => Lipoylprotein. Dihydrolipoylprotein + NAD+ <=> Lipoylprotein + NADH + H+ (R03815, EC 1.8.1.4). Catalysed by dihydrolipoyl dehydrogenase: Slin_5752, Slin_6035.
Step 4: From the substrate of step 2: Glycine + Tetrahydrofolate => Ammonia + 5,10-Methylenetetrahydrofolate. Glycine + Tetrahydrofolate + NAD+ <=> 5,10-Methylenetetrahydrofolate + Ammonia + CO2 + NADH + H+ (R01221, EC 1.4.1.27). Catalysed by glycine cleavage system P protein (glycine dehydrogenase): Slin_5204; dihydrolipoyl dehydrogenase: Slin_5752, Slin_6035; glycine cleavage system T protein (aminomethyltransferase): Slin_4416; glycine cleavage system H protein: Slin_6623.

## Cysteine biosynthesis, homocysteine + serine => cysteine (module M00338, complete in this genome)
Step 1: L-Serine + L-Homocysteine => L-Cystathionine. L-Serine + L-Homocysteine <=> L-Cystathionine + H2O (R01290, EC 4.2.1.22). Catalysed by cystathionine beta-synthase: Slin_5829.
Step 2: L-Cystathionine <=> L-Cysteine. L-Cystathionine + H2O <=> L-Cysteine + Ammonia + 2-Oxobutanoate (R01001, EC 4.4.1.1). Catalysed by cystathionine gamma-lyase: Slin_5637.

## Betaine degradation, bacteria, betaine => pyruvate (module M00975, partly present)
Step 1: Betaine => N,N-Dimethylglycine. Reaction R13016. No gene is listed for this step.
Step 2: N,N-Dimethylglycine => Sarcosine. Reaction R01564 or R01565 or R13028. No gene is listed for this step.
Step 3: Sarcosine => Glycine. Sarcosine + H2O + Oxygen <=> Glycine + Formaldehyde + Hydrogen peroxide (R00610, EC 1.5.3.1). Catalysed by sarcosine oxidase: Slin_0149.
Step 4: Glycine <=> L-Serine. 5,10-Methylenetetrahydrofolate + Glycine + H2O <=> Tetrahydrofolate + L-Serine (R00945, EC 2.1.2.1). Catalysed by glycine hydroxymethyltransferase: Slin_4970.
Step 5: L-Serine => Pyruvate. L-Serine <=> Pyruvate + Ammonia (R00220, EC 4.3.1.17, 4.3.1.19). Catalysed by L-serine dehydratase: Slin_2740; threonine dehydratase: Slin_5911.

## Serine biosynthesis, glycerate-3P => serine (module M00020, partly present)
Step 1: 3-Phospho-D-glycerate <=> 3-Phosphonooxypyruvate. 3-Phospho-D-glycerate + NAD+ <=> 3-Phosphonooxypyruvate + NADH + H+ (R01513, EC 1.1.1.95). Catalysed by D-3-phosphoglycerate dehydrogenase / 2-oxoglutarate reductase: Slin_0324, Slin_1074.
Step 2: 3-Phosphonooxypyruvate <=> O-Phospho-L-serine. O-Phospho-L-serine + 2-Oxoglutarate <=> 3-Phosphonooxypyruvate + L-Glutamate (R04173, EC 2.6.1.52). Catalysed by phosphoserine aminotransferase: Slin_2434.
Step 3: O-Phospho-L-serine => L-Serine. Reaction R00582. No gene is listed for this step.

## Further reactions
L-Threonine <=> Glycine. L-Threonine <=> Glycine + Acetaldehyde (R00751, EC 4.1.2.48). Catalysed by threonine aldolase: Slin_1729.
Glycine <=> L-2-Amino-3-oxobutanoic acid. Acetyl-CoA + Glycine <=> CoA + L-2-Amino-3-oxobutanoic acid (R00371, EC 2.3.1.29). Catalysed by glycine C-acetyltransferase: Slin_3535.
Aminoacetone => Methylglyoxal. Aminoacetone + H2O + Oxygen <=> Methylglyoxal + Ammonia + Hydrogen peroxide (R02529, EC 1.4.3.4). Catalysed by monoamine oxidase: Slin_2753, Slin_3776, Slin_6128.
Glycine <=> L-Allothreonine. L-Allothreonine <=> Glycine + Acetaldehyde (R06171, EC 4.1.2.48). Catalysed by threonine aldolase: Slin_1729.
L-Threonine => 2-Oxobutanoate. L-Threonine <=> 2-Oxobutanoate + Ammonia (R00996, EC 4.3.1.19). Catalysed by threonine dehydratase: Slin_5911.
L-Serine => L-Cysteine. L-Serine + Hydrogen sulfide <=> L-Cysteine + H2O (R00891, EC 4.2.1.22). Catalysed by cystathionine beta-synthase: Slin_5829.
L-Serine => Phosphatidylserine. CDP-diacylglycerol + L-Serine <=> CMP + Phosphatidylserine (R01800, EC 2.7.8.8). Catalysed by CDP-diacylglycerol---serine O-phosphatidyltransferase: Slin_3015.
L-Serine => L-Tryptophan. L-Serine + Indoleglycerol phosphate <=> L-Tryptophan + D-Glyceraldehyde 3-phosphate + H2O (R02722, EC 4.2.1.20). Catalysed by tryptophan synthase alpha chain: Slin_5480; tryptophan synthase beta chain: Slin_5479.
D-Glycerate <=> Hydroxypyruvate. D-Glycerate + NAD+ <=> Hydroxypyruvate + NADH + H+ (R01388, EC 1.1.1.29). Catalysed by glycerate dehydrogenase: Slin_4694.
D-Glycerate => 2-Phospho-D-glycerate. D-Glycerate + ATP <=> 2-Phospho-D-glycerate + ADP (R08572, EC 2.7.1.165). Catalysed by glycerate 2-kinase: Slin_1926.
2-Phospho-D-glycerate <=> 3-Phospho-D-glycerate (R01518, EC 5.4.2.11, 5.4.2.12). Catalysed by 2,3-bisphosphoglycerate-dependent phosphoglycerate mutase: Slin_0578; 2,3-bisphosphoglycerate-independent phosphoglycerate mutase: Slin_5029.

## Modules complete in this genome
Cysteine biosynthesis, homocysteine + serine => cysteine (M00338)
Threonine biosynthesis, aspartate => homoserine => threonine (M00018)
Glycine cleavage system (M00621)
